Carbohydrate metabolism > starch metabolism > biosynthesis
Lotus japonicus, MapMan bin assignment (PLAZA 5.0)

Identifier: 3.2.2
Parent bin: Carbohydrate metabolism > starch metabolism
Child terms with annotated genes: Carbohydrate metabolism > starch metabolism > biosynthesis > plastidial phosphoglucose isomerase (2); Carbohydrate metabolism > starch metabolism > biosynthesis > plastidial phosphoglucomutase (1); Carbohydrate metabolism > starch metabolism > biosynthesis > ADP-glucose pyrophosphorylase (7); Carbohydrate metabolism > starch metabolism > biosynthesis > starch synthase activities (11); Carbohydrate metabolism > starch metabolism > biosynthesis > starch branching enzyme (3); Carbohydrate metabolism > starch metabolism > biosynthesis > ISA1-ISA2 isoamylase-type starch debranching complex (2)

Carbohydrate metabolism > starch metabolism > biosynthesis > plastidial phosphoglucose isomerase (2):
- Lj1g0024653
- LjContig00408g0023356

Carbohydrate metabolism > starch metabolism > biosynthesis > plastidial phosphoglucomutase (1):
- Lj5g0007692

Carbohydrate metabolism > starch metabolism > biosynthesis > ADP-glucose pyrophosphorylase (7):
- LjContig00081g0017715
- Lj1g0024384
- Lj4g0010957
- Lj1g0003506
- Lj5g0009227
- Lj1g0005559
- Lj3g0024834

Carbohydrate metabolism > starch metabolism > biosynthesis > starch synthase activities (11):
- Lj1g0019696
- Lj1g0022645
- Lj1g0028208
- Lj2g0016593
- Lj2g0019191
- Lj3g0003963
- Lj4g0009995
- Lj4g0014019
- Lj5g0001445
- Lj6g0007596
- Lj6g0028016

Carbohydrate metabolism > starch metabolism > biosynthesis > starch branching enzyme (3):
Lj6g0019683, Lj1g0023484, Lj1g0001358

Carbohydrate metabolism > starch metabolism > biosynthesis > ISA1-ISA2 isoamylase-type starch debranching complex (2):
Lj4g0023046, Lj1g0013086
